UMP biosynthesis via de novo pathway in Mesorhizobium tianshanense

Class: Pyrimidine metabolism. Proteins placed by automatic annotation (unreviewed entries).

Sub-pathway: (S)-dihydroorotate from bicarbonate
Step 1 of 3: carbamoyl-phosphate synthase (glutamine-hydrolyzing) (EC 6.3.5.5); glutaminase (EC 3.5.1.2). Genes: carA (IQ26_02491, A0A562NZK8)
  hydrogencarbonate + L-glutamine + 2 ATP + H2O = carbamoyl phosphate + L-glutamate + 2 ADP + phosphate + 2 H(+) [RHEA:18633]
  L-glutamine + H2O = L-glutamate + NH4(+) [RHEA:15889]
Step 1 of 3: carbamoyl-phosphate synthase (glutamine-hydrolyzing) (EC 6.3.5.5); carbamoyl-phosphate synthase (ammonia) (EC 6.3.4.16). Genes: carB (IQ26_02474, A0A562NZC4)
  hydrogencarbonate + L-glutamine + 2 ATP + H2O = carbamoyl phosphate + L-glutamate + 2 ADP + phosphate + 2 H(+) [RHEA:18633]
  hydrogencarbonate + NH4(+) + 2 ATP = carbamoyl phosphate + 2 ADP + phosphate + 2 H(+) [RHEA:18029]
Step 2 of 3: aspartate carbamoyltransferase (EC 2.1.3.2). Genes: pyrB (IQ26_00481, A0A562PE67)
  carbamoyl phosphate + L-aspartate = N-carbamoyl-L-aspartate + phosphate + H(+) [RHEA:20013]

Sub-pathway: orotate from (S)-dihydroorotate (quinone route)
Step 1 of 1: dihydroorotate dehydrogenase (quinone) (EC 1.3.5.2). Genes: pyrD (IQ26_01510, A0A562P772)
  (S)-dihydroorotate + a quinone = orotate + a quinol [RHEA:30187]

Sub-pathway: UMP from orotate
Step 1 of 2: orotate phosphoribosyltransferase (EC 2.4.2.10). Genes: pyrE (IQ26_06825, A0A562MNK7), pyrE (IQ26_02643, A0A562NZ45)
  orotidine 5'-phosphate + diphosphate = orotate + 5-phospho-alpha-D-ribose 1-diphosphate [RHEA:10380]
Step 2 of 2: orotidine-5'-phosphate decarboxylase (EC 4.1.1.23). Genes: pyrF (IQ26_01707, A0A562P6N2)
  orotidine 5'-phosphate + H(+) = UMP + CO2 [RHEA:11596]
